Organism: Olea europaea
Source: MapMan bin assignment (PLAZA 5.0)

TRAPP-I complex (9):
Oeu007633.1, Oeu024971.3, Oeu032442.1, Oeu040377.1, Oeu041531.1, Oeu050476.1, Oeu052276.1, Oeu053263.1, Oeu053426.1

MapMan bin: Vesicle trafficking > ER export trafficking > vesicle tethering
Identifier: 22.1.3
Parent bin: Vesicle trafficking > ER export trafficking
Child terms with annotated genes: Vesicle trafficking > ER export trafficking > vesicle tethering > TRAPP-I tethering complex (9)
